# Protein biosynthesis > aminoacyl-tRNA synthetase activities > proline-tRNA ligase

Organism: Beta vulgaris subsp. vulgaris
Source: MapMan bin assignment (MapMan store resource 534)

Genes assigned to this bin (2):
- bv2_046160_keat
- bv3_069700_audu

Identifier: 17.2.17
Parent bin: Protein biosynthesis > aminoacyl-tRNA synthetase activities
